# Teichoic acid biosynthesis - Pseudomonas abietaniphila
KEGG pathway pabn00552
Organism: Pseudomonas abietaniphila (Prokaryotes > Bacteria > other Gammaproteobacteria > Pseudomonas)
Derived from the reference map by orthology, which does not show that the pathway is active here.
Only part of this genome's gene assignments is listed here.
Class: Metabolism > Glycan biosynthesis and metabolism

Reactions
- UDP-N-acetyl-alpha-D-glucosamine => UDP-2-acetamido-4-dehydro-2,6-dideoxyglucose. UDP-N-acetyl-alpha-D-glucosamine <=> UDP-2-acetamido-4-dehydro-2,6-dideoxyglucose + H2O (R10266, EC 4.2.1.135). Catalysed by UDP-N-acetylglucosamine 4,6-dehydratase: ABDX87_06255.
